Ribosome 50S subunit in Actinotignum schaalii CCUG 27420

Genome GCF_000724605.1 (Actinomycetota); 32 of 33 orthologous groups present.

- RplA, Ribosomal protein L1 (COG0081): FB03_RS03935 (WP_026428296.1, 233 aa)
- RplB, Ribosomal protein L2 (COG0090): FB03_RS03845 (WP_026428283.1, 278 aa)
- RplC, Ribosomal protein L3 (COG0087): FB03_RS03860 (WP_026428285.1, 221 aa)
- RplD, Ribosomal protein L4 (COG0088): FB03_RS03855 (WP_026428284.1, 215 aa)
- RplE, Ribosomal protein L5 (COG0094): FB03_RS03800 (WP_016443091.1, 183 aa)
- RplF, Ribosomal protein L6P/L9E (COG0097): FB03_RS03785 (WP_026428277.1, 178 aa)
- RplI, Ribosomal protein L9 (COG0359): FB03_RS06345 (WP_016442030.1, 151 aa)
- RplJ, Ribosomal protein L10 (COG0244): FB03_RS03925 (WP_026428294.1, 173 aa)
- RplK, Ribosomal protein L11 (COG0080): FB03_RS03940 (WP_016443119.1, 144 aa)
- RplL, Ribosomal protein L7/L12 (COG0222): FB03_RS03920 (WP_026428293.1, 129 aa)
- RplM, Ribosomal protein L13 (COG0102): FB03_RS03700 (WP_016443071.1, 147 aa)
- RplN, Ribosomal protein L14 (COG0093): FB03_RS03810 (WP_016443093.1, 122 aa)
- RplO, Ribosomal protein L15 (COG0200): FB03_RS03765 (WP_026428274.1, 158 aa)
- RplP, Ribosomal protein L16/L10AE (COG0197): FB03_RS03825 (WP_016443096.1, 138 aa)
- RplQ, Ribosomal protein L17 (COG0203): FB03_RS03720 (WP_026428268.1, 189 aa)
- RplR, Ribosomal protein L18 (COG0256): FB03_RS03780 (WP_016443087.1, 123 aa)
- RplS, Ribosomal protein L19 (COG0335): FB03_RS00555 (WP_016442470.1, 117 aa)
- RplT, Ribosomal protein L20 (COG0292): FB03_RS02485 (WP_026429412.1, 127 aa)
- RplU, Ribosomal protein L21 (COG0261): FB03_RS02755 (WP_016442902.1, 101 aa)
- RplV, Ribosomal protein L22 (COG0091): FB03_RS03835 (WP_026428281.1, 126 aa)
- RplW, Ribosomal protein L23 (COG0089): FB03_RS03850 (WP_016443101.1, 103 aa)
- RplX, Ribosomal protein L24 (COG0198): FB03_RS03805 (WP_016443092.1, 113 aa)
- RplY, Ribosomal protein L25 (general stress protein Ctc) (COG1825): FB03_RS04495 (WP_026428384.1, 213 aa)
- RpmA, Ribosomal protein L27 (COG0211): FB03_RS02750 (WP_026429451.1, 84 aa)
- RpmB, Ribosomal protein L28 (COG0227): FB03_RS02830 (WP_016442917.1, 63 aa)
- RpmC, Ribosomal protein L29 (COG0255): FB03_RS03820 (WP_016443095.1, 75 aa)
- RpmD, Ribosomal protein L30/L7E (COG1841): FB03_RS03770 (WP_026428275.1, 60 aa)
- RpmE, Ribosomal protein L31 (COG0254): FB03_RS08225 (WP_016441737.1, 70 aa)
- RpmG, Ribosomal protein L33 (COG0267): FB03_RS03985 (WP_016443127.1, 56 aa)
- RpmH, Ribosomal protein L34 (COG0230): FB03_RS09610 (WP_039898524.1, 46 aa)
- RpmI, Ribosomal protein L35 (COG0291): FB03_RS02490 (WP_016442851.1, 64 aa)
- RpmJ, Ribosomal protein L36 (COG0257): FB03_RS03740 (WP_016443079.1, 38 aa)
Not found in this genome: RpmF (COG0333)
